Gut microbiome atlas model msp_0363: Inositol phosphate metabolism
Organism: Bacteroides cutis (metagenomic species pangenome msp_0363)
5 reactions.
The model file names no subsystems; reactions are grouped by the subsystem or pathway that their identifiers have in BiGG, VMH, KEGG or MetaCyc, so a group may be only a fragment of its pathway.

reaction | equation | compartment | EC | gene rule | PMID
myo-Inositol 4-phosphate phosphahydrolase | H2O + Inositol 4-phosphate → Phosphate + H+ + L-Inositol | cytosol | 3.1.3.25 | - | -
2,4,6/3,5-Pentahydroxycyclohexanone hydro-lyase | 2-Inosose → H2O + DKDI | cytosol | 4.2.1.44 | - | -
1-Phosphatidyl-D-myo-inositol inositolphosphohydrolase | H2O + 1-Phosphatidyl-myo-inositol → Inositol 1-phosphate + 1,2-Diacyl-sn-glycerol | cytosol | 3.1.4.3, 4.6.1.13 | - | -
myo-Inositol 1-phosphate phosphahydrolase | H2O + Inositol 1-phosphate → Phosphate + H+ + L-Inositol | cytosol | 3.1.3.25 | - | -
ATP:1-Phosphatidyl-1D-myo-inositol 4-phosphotransferase | ATP + 1-Phosphatidyl-myo-inositol → ADP + Phosphatidylinositol 4-phosphate | cytosol | 2.7.1.67 | - | -